Pyrimidine biosynthesis in Aeromicrobium erythreum AR18

Genome GCF_001509405.1 (Actinomycetota); 9 of 10 orthologous groups present.

- PyrB, Asparta (COG0540; Hte carbamoyltransferase, catalytic subunit): Aeryth_RS09650 (WP_067857822.1, 321 aa)
- AllB, Dihydroorotase (COG0044; EC 3.5.2.3): Aeryth_RS00565 (WP_067861147.1, 445 aa), Aeryth_RS09645 (WP_067857818.1, 435 aa)
  (S)-dihydroorotate + H2O = N-carbamoyl-L-aspartate + H(+)
- PyrD, Dihydroorotate dehydrogenase (COG0167; EC 1.3.5.2): Aeryth_RS03470 (WP_083516226.1, 343 aa)
  (S)-dihydroorotate + a quinone = orotate + a quinol
- PyrE, Orotate phosphoribosyltransferase (COG0461; EC 2.4.2.10): Aeryth_RS13735 (WP_067859852.1, 213 aa)
  orotidine 5'-phosphate + diphosphate = orotate + 5-phospho-alpha-D-ribose 1-diphosphate
- PyrF, Orotidine-5'-phosphate decarboxylase (COG0284; EC 4.1.1.23): Aeryth_RS09630 (WP_083516377.1, 283 aa)
  orotidine 5'-phosphate + H(+) = UMP + CO2
- Adk, Adenylate kinase (COG0563; EC 2.7.4.3): Aeryth_RS13550 (WP_257721379.1, 188 aa)
  AMP + ATP = 2 ADP
- PyrH, Uridylate kinase (COG0528; EC 2.7.4.22): Aeryth_RS07460 (WP_236749874.1, 244 aa)
  UMP + ATP = UDP + ADP
- Ndk, Nucleoside diphosphate kinase (COG0105; EC 2.7.4.6): Aeryth_RS12025 (WP_067858982.1, 136 aa)
  (1) a ribonucleoside 5'-diphosphate + ATP = a ribonucleoside 5'-triphosphate + ADP. (2) a 2'-deoxyribonucleoside 5'-diphosphate + ATP = a 2'-deoxyribonucleoside 5'-triphosphate + ADP
- PyrG, CTP synthase (UTP-ammonia lyase) (COG0504; EC 6.3.4.2): Aeryth_RS12325 (WP_067859129.1, 568 aa)
  UTP + L-glutamine + ATP + H2O = CTP + L-glutamate + ADP + phosphate + 2 H(+)
Not found in this genome: PyrC (COG0418)
